# Lipid metabolism > lipid degradation > phospholipase activities

Organism: Lonicera japonica
Source: MapMan bin assignment (PLAZA 5.0)

Lipid metabolism > lipid degradation > phospholipase activities > phospholipase A1 activities (22):
Lj1P322T13, Lj2A1204T55, Lj2A297T109, Lj8P275T28, Lj2A387G43, Lj6A254G14, Lj2A1158T47, Lj8A100T100, Lj1A1194T85, Lj1C58T0, Lj1C1167G10, Lj3A719T116, Lj9A698G58, Lj3A786T52, Lj1A58G31, Lj6A240G31, Lj9P556T7, Lj9A596T51, Lj6A240T32, Lj1A57T49, Lj7P547T6, Lj2A387T50

Lipid metabolism > lipid degradation > phospholipase activities > phospholipase A2 activities (34):
- Lj7C58T6
- Lj7C56T5
- Lj7C56G6
- Lj7A60T60
- Lj7A55T54
- Lj4C139T16
- Lj4A53G41
- Lj1A1228T72
- Lj5A722T7
- Lj7A56G27
- Lj7C57T3
- Lj7A57T25
- Lj7A61T40
- Lj2A339T48
- Lj7A58T20
- Lj4C143G4
- Lj5C741G0
- Lj7A60T58
- Lj7A68T89
- Lj1A1228G69
- Lj7C671G10
- Lj7C57T4
- Lj7A60T63
- Lj7C55T4
- Lj7C56T1
- Lj6A6T30
- Lj7A60G56
- Lj7C55T0
- Lj2A1172T33
- Lj7A58T19
- Lj7A55T55
- Lj2C271T3
- Lj4A143T77
- Lj1A914G41

Lipid metabolism > lipid degradation > phospholipase activities > phospholipase C activities (6):
Lj2A1081T40, Lj5A95T77, Lj2A815T25, Lj7A557T58, Lj9A611T97, Lj7A172T25

Lipid metabolism > lipid degradation > phospholipase activities > phospholipase D activities (12):
Lj2A198T54, Lj3A826G71, Lj3C826T3, Lj6A682T77, Lj7A421T50, Lj7A626T80, Lj7C627G6, Lj8A706T37, Lj9A501T29, Lj9A575T45, Lj9C201G7, Lj9C518T1

Identifier: 5.7.2
Parent bin: Lipid metabolism > lipid degradation
Child terms with annotated genes: Lipid metabolism > lipid degradation > phospholipase activities > phospholipase A1 activities (22); Lipid metabolism > lipid degradation > phospholipase activities > phospholipase A2 activities (34); Lipid metabolism > lipid degradation > phospholipase activities > phospholipase C activities (6); Lipid metabolism > lipid degradation > phospholipase activities > phospholipase D activities (12)
